Phenylalanine metabolism - Methanocaldococcus fervens
KEGG pathway mfe00360
Organism: Methanocaldococcus fervens (Prokaryotes > Archaea > Methanobacteriota > Methanocaldococcus)
Genes are placed on KEGG's reference pathway by orthology. The organism may not use every step.
Class: Metabolism > Amino acid metabolism

[Reactions]
  Phenylpyruvate <=> L-Phenylalanine. L-Phenylalanine + 2-Oxoglutarate <=> Phenylpyruvate + L-Glutamate (R00694, EC 2.6.1.1, 2.6.1.9). Catalysed by aspartate aminotransferase: Mefer_0825; histidinol-phosphate aminotransferase: Mefer_0844.
